Organism: Physcomitrella patens
Source: MossCyc enzyme list, placed on PMN pathways by enzyme name (computationally predicted pathway/genome database)

Steps:
1. 3-(4-hydroxyphenyl)pyruvate + dioxygen => CO2 + homogentisate (EC 1.13.11.27)
   enzyme: 4-hydroxyphenylpyruvate dioxygenase, encoded by Pp3c2_15470, Pp3c19_1590, Pp3c1_27020
2. H+ + homogentisate + phytyl diphosphate => 2-methyl-6-phytyl-1,4-benzoquinol + CO2 + diphosphate (EC 2.5.1.115)
   enzyme: homogentisate phytyltransferase, encoded by Pp3c18_14840, Pp3c15_23520, Pp3c6_2930
3. S-adenosyl-L-methionine + 2-methyl-6-phytyl-1,4-benzoquinol => H+ + 2,3-dimethyl-6-phytyl-1,4-benzoquinol + S-adenosyl-L-homocysteine (EC 2.1.1.295)
   enzyme: 2-methyl-6-phytyl-1,4-benzoquinone methyltransferase, encoded by Pp3c3_23880, Pp3c4_15470, Pp3c4_11900, Pp3c15_10250
4. 2,3-dimethyl-6-phytyl-1,4-benzoquinol => γ-tocopherol (EC 5.5.1.24)
   enzyme: gamma-tocopherol cyclase, encoded by Pp3c20_5100, Pp3c7_470, Pp3c15_16860
5. S-adenosyl-L-methionine + γ-tocopherol => H+ + S-adenosyl-L-homocysteine + α-tocopherol (EC 2.1.1.95)
   enzyme: gamma-tocopherol methyltransferase, encoded by Pp3c11_23800
6. 2-methyl-6-phytyl-1,4-benzoquinol => δ-tocopherol (EC 5.5.1.24)
   enzyme: delta-tocopherol cyclase, encoded by Pp3c20_5100, Pp3c7_470, Pp3c15_16860
   follows step 2
7. S-adenosyl-L-methionine + δ-tocopherol => H+ + β-tocopherol + S-adenosyl-L-homocysteine (EC 2.1.1.95)
   enzyme: delta-tocopherol methyltransferase, encoded by Pp3c11_23800

Genes (14): Pp3c2_15470, Pp3c19_1590, Pp3c1_27020, Pp3c18_14840, Pp3c15_23520, Pp3c6_2930, Pp3c3_23880, Pp3c4_15470, Pp3c4_11900, Pp3c15_10250, Pp3c20_5100, Pp3c7_470, Pp3c15_16860, Pp3c11_23800

The pathway described above is: vitamin E biosynthesis (tocopherols)

Identifier: PWY-1422
Synonyms: tocopherol biosynthesis
Pathway class: Vitamin Biosynthesis; Quinol and Quinone Biosynthesis
Evidence in the reference record: computational

Summary (from the reference record of this pathway):
Vitamin E refers to a collection of tocopherols including alpha-, beta-, gamma-, and delta-tocopherols which differ only in the number and position of methyl groups on the chromanol ring. Tocopherols are essential dietary components for humans and animals and act primarily as antioxidants. As for plants, they are proposed to be involved in the protection of chloroplast lipids and chlorophylls against oxidative damages. Alpha-tocopherol has been shown with the highest vitamin E activity. Tocopherols are synthesized only by photosynthetic organisms. Genes of all the pathway enzymes have been cloned from Arabidopsis.
